A KEGG organism pathway
Organism: Ruficoccus sp. ZRK36 (Prokaryotes > Bacteria > Verrucomicrobiota > Ruficoccus)
Derived from the reference map by orthology, which does not show that the pathway is active here.
Only part of this genome's gene assignments is listed here.

Reactions
  Digalactosylceramide => Galactosylceramide. Digalactosylceramide + H2O <=> Galactosylceramide + D-Galactose (R04019, EC 3.2.1.22). Catalysed by alpha-galactosidase: K0V07_16155.
  Lactosylceramide => Glucosylceramide. Lactosylceramide + H2O <=> Glucosylceramide + D-Galactose (R03355, EC 3.2.1.23). Catalysed by beta-galactosidase: K0V07_05395, K0V07_12145.
  alpha-D-Galactosyl-(1->4)-beta-D-galactosyl-(1->4)-beta-D-glucosyl-(1<->1)-ceramide => Lactosylceramide. alpha-D-Galactosyl-(1->4)-beta-D-galactosyl-(1->4)-beta-D-glucosyl-(1<->1)-ceramide + H2O <=> D-Galactose + Lactosylceramide (R03618, EC 3.2.1.22). Catalysed by alpha-galactosidase: K0V07_16155.

Name of this pathway: Sphingolipid metabolism - Ruficoccus sp. ZRK36
KEGG pathway rufi00600
Class: Metabolism > Lipid metabolism
